Gut microbiome atlas model msp_0252: Thiamine metabolism
Organism: unclassified Ruminiclostridium (metagenomic species pangenome msp_0252)
10 reactions.
The model file names no subsystems; reactions are grouped by the subsystem or pathway that their identifiers have in BiGG, VMH, KEGG or MetaCyc, so a group may be only a fragment of its pathway.

reaction | equation | compartment | EC | gene rule | PMID
ATP:4-amino-5-hydroxymethyl-2-methylpyrimidine 5-phosphotransferase | ATP + Toxopyrimidine → ADP + 4-Amino-5-phosphomethyl-2-methylpyrimidine | cytosol | 2.7.1.49 | - | -
ATP:4-amino-2-methyl-5-phosphomethylpyrimidine phosphotransferase | ATP + 4-Amino-5-phosphomethyl-2-methylpyrimidine ⇌ ADP + 4-Amino-2-methyl-5-diphosphomethylpyrimidine | cytosol | 2.7.4.7 | - | -
2-Methyl-4-amino-5-hydroxymethylpyrimidine-diphosphate:4-methyl-5- | H+ + 4-Methyl-5--2-phosphoethyl-thiazole + 4-Amino-2-methyl-5-diphosphomethylpyrimidine ⇌ PPi + Thiamine phosphate | cytosol | 2.5.1.3 | - | -
thiamin phosphatase, extracellular | H2O + Thiamine phosphate → Phosphate + H+ + Thiamin | cytosol | 3.1.3.-, 3.1.3.2 | - | -
ATP:thiamin pyrophosphotransferase | ATP + Thiamin → AMP + TPP | cytosol | 2.7.6.2 | - | -
Thiamin diphosphate phosphohydrolase | H2O + TPP → Phosphate + H+ + Thiamine phosphate | cytosol | 3.6.1.15 | - | -
ATP:thiamin pyrophosphotransferase | ATP + TPP ⇌ ADP + Thiamin triphosphate | cytosol | 2.7.4.15, 2.7.6.2 | - | -
ATP:4-methyl-5-(2-hydroxyethyl)-thiazole 2-phosphotransferase | ATP + 4-Methyl-5--2-hydroxyethyl-thiazole → ADP + 4-Methyl-5--2-phosphoethyl-thiazole | cytosol | 2.7.1.50 | - | -
1-Deoxy-D-xylulose-5-phosphate pyruvate-lyase (carboxylating) | Pyruvate + H+ + Glyceraldehyde3-phosphate → CO2 + 1-deoxy-D-xylulose5-phosphate | cytosol | 2.2.1.7 | - | -
L-cysteine:[ThiI] sulfurtransferase | L-Cysteine + C15811 ⇌ L-Alanine + C15812 | cytosol | 2.8.1.7 | - | -